Pathway: Taurine and hypotaurine metabolism - Phytobacter sp. MRY16-398
KEGG pathway mety00430
Organism: Phytobacter sp. MRY16-398 (Prokaryotes > Bacteria > Enterobacteria > Phytobacter)
Projected from a reference pathway through KEGG orthologs, so not all of it need apply to this organism.
Class: Metabolism > Metabolism of other amino acids

[Phosphate acetyltransferase-acetate kinase pathway, acetyl-CoA => acetate (module M00579, complete in this genome)]
(1) Acetyl-CoA <=> Acetyl phosphate. Acetyl-CoA + Orthophosphate <=> CoA + Acetyl phosphate (R00230, EC 2.3.1.8). Catalysed by phosphate acetyltransferase: MRY16398_16070.
(2) Acetyl phosphate <=> Acetate. ATP + Acetate <=> ADP + Acetyl phosphate (R00315, EC 2.7.2.1). Catalysed by acetate kinase: ackA (MRY16398_16080).

[Further reactions]
2-Oxoglutarate + Taurine => L-Glutamate + Sulfoacetaldehyde. Taurine + 2-Oxoglutarate <=> Sulfoacetaldehyde + L-Glutamate (R01684, EC 2.6.1.55). Catalysed by taurine---2-oxoglutarate transaminase: MRY16398_41750.
Sulfoacetaldehyde => 2-Hydroxyethanesulfonate. Sulfoacetaldehyde + NADPH + H+ <=> 2-Hydroxyethanesulfonate + NADP+ (R02600, EC 1.1.1.313). Catalysed by sulfoacetaldehyde reductase: MRY16398_41760.
Taurine => 5-L-Glutamyl-taurine. (5-L-Glutamyl)-peptide + Taurine <=> Peptide + 5-L-Glutamyl-taurine (R01687, EC 2.3.2.2). Catalysed by gamma-glutamyltranspeptidase / glutathione hydrolase: MRY16398_03580.

[Modules complete in this genome]
Phosphate acetyltransferase-acetate kinase pathway, acetyl-CoA => acetate (M00579)
